N-acetylneuraminate metabolism in Bizionia saleffrena

Class: Amino-sugar metabolism. Proteins placed by automatic annotation (unreviewed entries).

Member: N-acylneuraminate cytidylyltransferase (EC 2.7.7.43). Genes: ES676_00395 (A0A8H2QFM1)
  an N-acylneuraminate + CTP = a CMP-N-acyl-beta-neuraminate + diphosphate [RHEA:11344]
